One subsystem of AGORA2 Clostridium cadaveris AGR2141, a genome-scale metabolic model of Clostridium cadaveris AGR2141, version 2.01: 6 reactions and 7 genes.

1. L-arabinose isomerase, EC 5.3.1.4
   L-arabinose ⇌ L-Ribulose  (cytosol)
   Genes: g.208696.CDS.1684

2. 2-dehydro-3-deoxygluconokinase, EC 2.7.1.178, 2.7.1.45
   2-Dehydro-3-deoxy-D-gluconate + ATP → 2-Dehydro-3-deoxy-D-gluconate 6-phosphate + ADP + H+  (cytosol)
   Genes: g.208696.CDS.2325

3. L-ribulose-5-phosphate 3-epimerase, EC 5.1.3.22, 5.-.-.-
   L-Ribulose 5-phosphate ⇌ L-Xylulose 5-phosphate  (cytosol)
   Genes: g.208696.CDS.2965

4. L-ribulose-phosphate 4-epimerase, EC 5.1.3.4
   L-Ribulose 5-phosphate ⇌ D-xylulose 5-phosphate(2-)  (cytosol)
   Genes: g.208696.CDS.2656

5. UDPglucoseNAD+ oxidoreductase, EC 1.1.1.22
   H2O + 2 NAD+ + UDPglucose ⇌ 3 H+ + 2 NADH + UDP-D-glucuronate  (cytosol)
   Genes: g.208696.CDS.2168 or g.208696.CDS.2491

6. xylose isomerase, EC 5.3.1.5
   aldehydo-D-xylose ⇌ D-xylulose  (cytosol)
   Genes: g.208696.CDS.313

Subsystem: Pentose and glucuronate interconversions